Taurine and hypotaurine metabolism - Carex rostrata (bottle sedge)
KEGG pathway crot00430
Organism: Carex rostrata (bottle sedge) (Eukaryotes > Plants > Monocots > Sedge family)
Derived from the reference map by orthology, which does not show that the pathway is active here.
Only part of this genome's gene assignments is listed here.
Class: Metabolism > Metabolism of other amino acids

[Reactions]
  L-Cysteate => Taurine. L-Cysteate <=> Taurine + CO2 (R01682, EC 4.1.1.15). Catalysed by glutamate decarboxylase: 144560954, 144573883.
  3-Sulfino-L-alanine => Hypotaurine. 3-Sulfino-L-alanine <=> Hypotaurine + CO2 (R02466, EC 4.1.1.15). Catalysed by glutamate decarboxylase: 144560954, 144573883.
